A KEGG organism pathway
Organism: Xanthomonas cucurbitae (Prokaryotes > Bacteria > other Gammaproteobacteria > Xanthomonas)
Derived from the reference map by orthology, which does not show that the pathway is active here.
Only part of this genome's gene assignments is listed here.

## Reactions
3-Oxo-OPC8-CoA => OPC6-CoA. OPC6-CoA + Acetyl-CoA <=> CoA + 3-Oxo-OPC8-CoA (R07891, EC 2.3.1.16). Catalysed by acetyl-CoA acyltransferase: EBN15_11465.
3-Oxo-OPC6-CoA => OPC4-CoA. OPC4-CoA + Acetyl-CoA <=> CoA + 3-Oxo-OPC6-CoA (R07895, EC 2.3.1.16). Catalysed by acetyl-CoA acyltransferase: EBN15_11465.
3-Oxo-OPC4-CoA => (+)-7-Isojasmonic acid CoA. (+)-7-Isojasmonic acid CoA + Acetyl-CoA <=> CoA + 3-Oxo-OPC4-CoA (R07899, EC 2.3.1.16). Catalysed by acetyl-CoA acyltransferase: EBN15_11465.
Phosphatidylcholine => (9Z,12Z,15Z)-Octadecatrienoic acid. Phosphatidylcholine + H2O <=> 1-Acyl-sn-glycero-3-phosphocholine + (9Z,12Z,15Z)-Octadecatrienoic acid (R07859, EC 3.1.1.4). Catalysed by phospholipase A1/A2: EBN15_06165.
Phosphatidylcholine => (9Z,12Z,15Z)-Octadecatrienoic acid. Phosphatidylcholine + H2O <=> 2-Acyl-sn-glycero-3-phosphocholine + (9Z,12Z,15Z)-Octadecatrienoic acid (R07860, EC 3.1.1.32). Catalysed by phospholipase A1/A2: EBN15_06165.

The pathway described above: alpha-Linolenic acid metabolism - Xanthomonas cucurbitae
KEGG pathway xcz00592
Class: Metabolism > Lipid metabolism
